Organism: Eragrostis curvula
Source: MapMan bin assignment (PLAZA 5.0)

CcmABC complex (2):
EJB05_39729, EJB05_39688

Heme chaperone (2):
EJB05_23509, EJB05_23519

Apocytochrome-heme assembly complex (3):
EJB05_11002, EJB05_11044, EJB05_24325

MapMan bin: Cellular respiration > oxidative phosphorylation > cytochrome c > CCM cytochrome c maturation system (system I)
Identifier: 2.4.4.2
Parent bin: Cellular respiration > oxidative phosphorylation > cytochrome c
Child terms with annotated genes: Cellular respiration > oxidative phosphorylation > cytochrome c > CCM cytochrome c maturation system (system I) > CcmABC complex (2); Cellular respiration > oxidative phosphorylation > cytochrome c > CCM cytochrome c maturation system (system I) > heme chaperone (CcmE) (2); Cellular respiration > oxidative phosphorylation > cytochrome c > CCM cytochrome c maturation system (system I) > apocytochrome-heme assembly complex (3)
